# Photosynthesis > photophosphorylation > photosystem I > PS-I complex

Organism: Quercus lobata
Source: MapMan bin assignment (PLAZA 5.0)

Photosynthesis > photophosphorylation > photosystem I > PS-I complex > apoprotein component PsaA (2):
QL93p0270_0013 QL93p2019_0006

Photosynthesis > photophosphorylation > photosystem I > PS-I complex > component PsaK (1):
PSAK

Photosynthesis > photophosphorylation > photosystem I > PS-I complex > component PsaL (1):
- QL01p048658

Photosynthesis > photophosphorylation > photosystem I > PS-I complex > component PsaN (1):
PSAN

Photosynthesis > photophosphorylation > photosystem I > PS-I complex > component PsaO (1):
- QL01p011787

Photosynthesis > photophosphorylation > photosystem I > PS-I complex > apoprotein component PsaB (1):
QL93p2019_0006

Photosynthesis > photophosphorylation > photosystem I > PS-I complex > component PsaD (1):
- LOC115950593 (photosystem I reaction center subunit II, chloroplastic-like)

Photosynthesis > photophosphorylation > photosystem I > PS-I complex > component PsaE (1):
- PSAE-1 (Photosystem I reaction centre subunit IV / PsaE protein)

Photosynthesis > photophosphorylation > photosystem I > PS-I complex > component PsaF (1):
- PSAF (photosystem I subunit F)

Photosynthesis > photophosphorylation > photosystem I > PS-I complex > component PsaG (1):
- PSAG (photosystem I subunit G)

Photosynthesis > photophosphorylation > photosystem I > PS-I complex > component PsaH (1):
- PSAH2 (photosystem I subunit H2)

Identifier: 1.1.4.2
Parent bin: Photosynthesis > photophosphorylation > photosystem I
Child terms with annotated genes: Photosynthesis > photophosphorylation > photosystem I > PS-I complex > apoprotein component PsaA (2); Photosynthesis > photophosphorylation > photosystem I > PS-I complex > component PsaK (1); Photosynthesis > photophosphorylation > photosystem I > PS-I complex > component PsaL (1); Photosynthesis > photophosphorylation > photosystem I > PS-I complex > component PsaN (1); Photosynthesis > photophosphorylation > photosystem I > PS-I complex > component PsaO (1); Photosynthesis > photophosphorylation > photosystem I > PS-I complex > apoprotein component PsaB (1); Photosynthesis > photophosphorylation > photosystem I > PS-I complex > component PsaD (1); Photosynthesis > photophosphorylation > photosystem I > PS-I complex > component PsaE (1); Photosynthesis > photophosphorylation > photosystem I > PS-I complex > component PsaF (1); Photosynthesis > photophosphorylation > photosystem I > PS-I complex > component PsaG (1); Photosynthesis > photophosphorylation > photosystem I > PS-I complex > component PsaH (1)
